Gluconeogenesis in Vibrio sinensis

Class: Carbohydrate biosynthesis. Proteins placed by automatic annotation (unreviewed entries).

Member: pyruvate, water dikinase (EC 2.7.9.2). Genes: DZ860_14240 (A0A3A6R202)
  pyruvate + ATP + H2O = phosphoenolpyruvate + AMP + phosphate + 2 H(+) [RHEA:11364]
Member: glucose-6-phosphate isomerase (EC 5.3.1.9). Genes: pgi (DZ860_22180, A0A3A6Q580)
  alpha-D-glucose 6-phosphate = beta-D-fructose 6-phosphate [RHEA:11816]
Member: triose-phosphate isomerase (EC 5.3.1.1). Genes: tpiA (DZ860_23210, A0A3A6QUC6)
  D-glyceraldehyde 3-phosphate = dihydroxyacetone phosphate [RHEA:18585]
Member: phosphoenolpyruvate carboxykinase (ATP) (EC 4.1.1.49). Genes: pckA (DZ860_08535, A0A3A6QU02)
  oxaloacetate + ATP = phosphoenolpyruvate + ADP + CO2 [RHEA:18617]
